Non-homologous end-joining - Pseudomonas oryziphila
KEGG pathway pory03450
Organism: Pseudomonas oryziphila (Prokaryotes > Bacteria > other Gammaproteobacteria > Pseudomonas)
Projected from a reference pathway through KEGG orthologs, so not all of it need apply to this organism.
Class: Genetic Information Processing > Replication and repair

Nonhomologous end joining (NHEJ) eliminates DNA double-strand breaks (DSBs) by direct ligation. NHEJ involves binding of the KU heterodimer to double-stranded DNA ends, recruitment of DNA-PKcs (MRX complex in yeast), processing of ends, and recruitment of the DNA ligase IV (LIG4)-XRCC4 complex, which brings about ligation. A recent study shows that bacteria accomplish NHEJ using just two proteins (Ku and DNA ligase), whereas eukaryotes require many factors. NHEJ repairs DSBs at all stages of the cell cycle, bringing about the ligation of two DNA DSBs without the need for sequence homology, and so is error-prone.

Genes
  EJA05_15170: Ku protein [K10979]
  ligD (EJA05_15145): DNA ligase D [K01971; EC 6.5.1.1]
